Secondary metabolism > phenolics > flavonoid biosynthesis > isoflavonoids
Medicago truncatula, MapMan bin assignment (PLAZA 5.0)

Identifier: 9.2.2.9
Parent bin: Secondary metabolism > phenolics > flavonoid biosynthesis
Child terms with annotated genes: Secondary metabolism > phenolics > flavonoid biosynthesis > isoflavonoids > isoflavone synthase (10); Secondary metabolism > phenolics > flavonoid biosynthesis > isoflavonoids > 2-hydroxyisoflavanone dehydratase (9); Secondary metabolism > phenolics > flavonoid biosynthesis > isoflavonoids > isoflavone 2'-hydroxylase (4); Secondary metabolism > phenolics > flavonoid biosynthesis > isoflavonoids > isoflavone-7-O-methyltransferase (8); Secondary metabolism > phenolics > flavonoid biosynthesis > isoflavonoids > isoflavone reductase (2)

Secondary metabolism > phenolics > flavonoid biosynthesis > isoflavonoids > isoflavone synthase (10):
- Medtr7g027960
- Medtr3g020780
- Medtr8g469300
- Medtr7g092620
- Medtr0171s0020
- Medtr0181s0030
- Medtr4g062500
- Medtr0171s0010
- Medtr7g028020
- Medtr8g468780

Secondary metabolism > phenolics > flavonoid biosynthesis > isoflavonoids > 2-hydroxyisoflavanone dehydratase (9):
- Medtr1g104930
- Medtr1g104933
- Medtr1g105020
- Medtr3g450680
- Medtr5g005850
- Medtr5g005900
- Medtr5g005920
- Medtr7g051020
- Medtr8g040860

Secondary metabolism > phenolics > flavonoid biosynthesis > isoflavonoids > isoflavone 2'-hydroxylase (4):
Medtr2g437880 Medtr4g094775 Medtr4g095050 Medtr5g016410

Secondary metabolism > phenolics > flavonoid biosynthesis > isoflavonoids > isoflavone-7-O-methyltransferase (8):
Medtr1g076940, Medtr7g024520, Medtr4g088345, Medtr7g014570, Medtr4g088340, Medtr7g014510, Medtr1g076930, Medtr7g024500

Secondary metabolism > phenolics > flavonoid biosynthesis > isoflavonoids > isoflavone reductase (2):
Medtr5g020760, Medtr5g020800
